Starch and sucrose metabolism in Enterobacter dykesii
Subsystem of 2797506.3 (emmamglass/ProbioticsAndWomensHealth), a genome-scale metabolic model of Enterobacter dykesii. It holds 21 reactions and 46 genes.
The model file names no subsystems; reactions are grouped by the subsystem or pathway that their identifiers have in BiGG, VMH, KEGG or MetaCyc, so a group may be only a fragment of its pathway.
Gene identifiers with a prefix, such as ecls:LI67_000980, appear to be sequence matches in KEGG and can belong to other species.

1. Protein-N(pai)-phosphohistidine:sugar N(pai)-phosphotransferase, EC 2.7.1.69
   Maltose + Protein N-pros-phosphohistidine <=> maltose-6-phosphate + Protein histidine  (cytosol)
   Genes: ecls:LI67_000980 or eau:DI57_02745 or enx:NI40_017685 or enc:ECL_03747 or eau:DI57_09230

2. Maltose-6'-phosphate 6-phosphoglucohydrolase, EC 3.2.1.122
   H2O + maltose-6-phosphate <=> ALPHA-D-GLUCOSE + 6-O-phosphonato-alpha-D-glucopyranose  (cytosol)
   Genes: eclz:LI64_00140 or lni:CWR52_18415

3. R06088, EC 3.2.1.20, 3.2.1.26, 3.2.1.48
   H2O + Sucrose <=> FRUCTOSE + ALPHA-D-GLUCOSE  (cytosol)
   Genes: kpj:N559_3834 or enx:NI40_006545 or saca:FFV09_16835 or echg:FY206_16475 or eau:DI57_07430 or sna:Snas_3307 or enx:NI40_004475 or ane:AN27039_2097

4. Alpha,Alpha-Trehalose-6-Phosphate Phosphoglucohydrolase, EC 3.2.1.122
   Trehalose 6-phosphate + H2O <=> ALPHA-D-GLUCOSE + 6-O-phosphonato-alpha-D-glucopyranose  (cytosol)
   Genes: eclz:LI64_00140 or lni:CWR52_18415 or enx:NI40_002500

5. maltose glucohydrolase, EC 3.2.1.20
   H2O + Maltose <=> 2 ALPHA-D-GLUCOSE  (cytosol)
   Genes: enx:NI40_006545 or saca:FFV09_16835 or sna:Snas_3307 or enx:NI40_004475 or ane:AN27039_2097

6. Udpglucose:D-Glucose-6-Phosphate 1-Alpha-D-Glucosyltransferase, Nucleus, EC 2.4.1.15
   UDP-glucose + 6-O-phosphonato-alpha-D-glucopyranose <=> UDP + Trehalose 6-phosphate  (cytosol)
   Genes: eau:DI57_05325

7. rxn11965, EC 2.7.1.69
   TRHL + Protein N-pros-phosphohistidine <=> Trehalose 6-phosphate + Protein histidine  (cytosol)
   Genes: enc:ECL_03747 or eau:DI57_16110

8. R06228, EC 3.1.3.12
   H2O + Trehalose 6-phosphate <=> Phosphate + TRHL  (cytosol)
   Genes: eau:DI57_05320

9. Alpha,Alpha-Trehalase (Vacuolar), EC 3.2.1.28
   TRHL + H2O <=> 2 D-Glucose  (cytosol)
   Genes: eau:DI57_05910 or eau:DI57_19725

10. D-Glucoside glucohydrolase, EC 3.2.1.21
   D-Glucoside + H2O <=> D-Glucose + ROH  (cytosol)
   Genes: noa:BKM31_32915 or mfol:DXT68_14260 or enc:ECL_02390 or now:GBF35_11770 or eau:DI57_04270

11. Maltose alpha-D-glucosylmutase, EC 5.4.99.16
   Maltose <=> TRHL  (cytosol)
   Genes: eau:DI57_08035

12. R06212, EC 2.7.1.69
   Sucrose + Protein N-pros-phosphohistidine <=> 6-Phosphosucrose + Protein histidine  (cytosol)
   Genes: blab:EYS05_06370 or enx:NI40_016645 or eau:DI57_07425

13. Beta-Fructofuranosidase, EC 3.2.1.26
   6-Phosphosucrose + H2O <=> D-glucose-6-phosphate + D-Fructose  (cytosol)
   Genes: kpj:N559_3834 or echg:FY206_16475 or eau:DI57_07430

14. Sucrose:Phosphate Alpha-D-Glucosyltransferase, EC 2.4.1.7
   Sucrose + Phosphate <=> D-Fructose + Glucose-1-phosphate  (cytosol)
   Genes: dori:FH5T_18340

15. 1,4-alpha-D-Glucan:orthophosphate alpha-D-glucosyltransferase, EC 2.4.1.1
   Amylose + Glucose-1-phosphate <=> Starch + Phosphate  (cytosol)
   Genes: enx:NI40_020700 or enx:NI40_020705 or enx:NI40_020750 or eau:DI57_20020

16. Adenosine Diphosphate Glucose Pyrophosphorylase, EC 2.7.7.27
   ATP + Glucose-1-phosphate => ADPglucose + PPi  (cytosol)
   Genes: eau:DI57_20010

17. Sucrose-Phosphatase, EC 3.1.3.24
   H2O + 6-Phosphosucrose => Phosphate + Sucrose  (cytosol)
   Genes: nwr:E3U44_09995

18. Hexokinase, EC 2.7.1.1, 2.7.1.4
   ATP + FRUCTOSE <=> ADP + H+ + 6-O-phosphonato-beta-D-fructofuranose  (cytosol)
   Genes: eau:DI57_07415 or enx:NI40_004440

19. Cellobiose Glucohydrolase, EC 3.2.1.21
   CELB + H2O <=> 2 beta-D-Glucose  (cytosol)
   Genes: noa:BKM31_32915 or mfol:DXT68_14260 or enc:ECL_02390 or now:GBF35_11770 or eau:DI57_04270

20. UDP glucuronic epimerase, EC 5.1.3.6
   UDPglucuronate <=> UDPgalacturonate  (cytosol)
   Genes: deo:CAY53_10930 or enx:NI40_014500 or spib:G8759_29075

21. beta-D-Glucose 1-phosphate 1,6-phosphomutase, EC 5.4.2.6
   beta-D-Glucose 1-phosphate <=> beta-D-Glucose 6-phosphate  (cytosol)
   Genes: csh:Closa_0870 or plw:D5F53_27155 or enx:NI40_012110 or sphz:E3D81_08055